1,6-anhydro-N-acetylmuramate degradation in Scytonema hofmannii PCC 7110

Class: Amino-sugar metabolism. Proteins placed by automatic annotation (unreviewed entries).

Member: anhydro-N-acetylmuramic acid kinase (EC 2.7.1.170). Genes: anmK (WA1_23040, A0A139X8I4)
  1,6-anhydro-N-acetyl-beta-muramate + ATP + H2O = N-acetyl-D-muramate 6-phosphate + ADP + H(+) [RHEA:24952]
